Pathway: Aminoacyl-tRNA biosynthesis - Bacillus altitudinis
KEGG pathway balt00970
Organism: Bacillus altitudinis (Prokaryotes > Bacteria > Bacilli > Bacillus)
The steps and any description are KEGG's general ones. This genome's genes are matched to them by orthology.
Class: Genetic Information Processing > Translation

## Reactions
  L-Tyrosine => L-Tyrosyl-tRNA(Tyr). ATP + L-Tyrosine + tRNA(Tyr) <=> AMP + Diphosphate + L-Tyrosyl-tRNA(Tyr) (R02918, EC 6.1.1.1). Catalysed by tyrosyl-tRNA synthetase: CFN77_14060.
  L-Alanine => L-Alanyl-tRNA. ATP + L-Alanine + tRNA(Ala) <=> AMP + Diphosphate + L-Alanyl-tRNA (R03038, EC 6.1.1.7). Catalysed by alanyl-tRNA synthetase: CFN77_12710.
  L-Arginine => L-Arginyl-tRNA(Arg). ATP + L-Arginine + tRNA(Arg) <=> AMP + Diphosphate + L-Arginyl-tRNA(Arg) (R03646, EC 6.1.1.19). Catalysed by arginyl-tRNA synthetase: CFN77_17875.
  L-Asparagine => L-Asparaginyl-tRNA(Asn). ATP + L-Asparagine + tRNA(Asn) <=> AMP + Diphosphate + L-Asparaginyl-tRNA(Asn) (R03648, EC 6.1.1.22). Catalysed by asparaginyl-tRNA synthetase: CFN77_10575.
  L-Asparaginyl-tRNA(Asn) => L-Aspartyl-tRNA(Asn). L-Asparaginyl-tRNA(Asn) + L-Glutamate + Orthophosphate + ADP <=> L-Aspartyl-tRNA(Asn) + L-Glutamine + ATP + H2O (R04212, EC 6.3.5.6). Catalysed by aspartyl-tRNA(Asn)/glutamyl-tRNA(Gln) amidotransferase subunit A: gatA (CFN77_03445); aspartyl-tRNA(Asn)/glutamyl-tRNA(Gln) amidotransferase subunit B: CFN77_03450; aspartyl-tRNA(Asn)/glutamyl-tRNA(Gln) amidotransferase subunit C: gatC (CFN77_03440).
  L-Cysteine => L-Cysteinyl-tRNA(Cys). ATP + L-Cysteine + tRNA(Cys) <=> AMP + Diphosphate + L-Cysteinyl-tRNA(Cys) (R03650, EC 6.1.1.16). Catalysed by cysteinyl-tRNA synthetase: cysS (CFN77_00630).
  L-Glutamate => L-Glutamyl-tRNA(Gln). ATP + L-Glutamate + tRNA(Gln) <=> AMP + Diphosphate + L-Glutamyl-tRNA(Gln) (R03651, EC 6.1.1.24). Catalysed by nondiscriminating glutamyl-tRNA synthetase: CFN77_00620.
  Glutaminyl-tRNA => L-Glutamyl-tRNA(Gln). Glutaminyl-tRNA + L-Glutamate + Orthophosphate + ADP <=> L-Glutamyl-tRNA(Gln) + L-Glutamine + ATP + H2O (R03905, EC 6.3.5.7). Catalysed by aspartyl-tRNA(Asn)/glutamyl-tRNA(Gln) amidotransferase subunit A: gatA; aspartyl-tRNA(Asn)/glutamyl-tRNA(Gln) amidotransferase subunit B: CFN77_03450; aspartyl-tRNA(Asn)/glutamyl-tRNA(Gln) amidotransferase subunit C: gatC.
  Glycine => Glycyl-tRNA(Gly). ATP + Glycine + tRNA(Gly) <=> AMP + Diphosphate + Glycyl-tRNA(Gly) (R03654, EC 6.1.1.14). Catalysed by glycyl-tRNA synthetase alpha chain: glyQ (CFN77_12075); glycyl-tRNA synthetase beta chain: CFN77_12070.
  L-Histidine => L-Histidyl-tRNA(His). ATP + L-Histidine + tRNA(His) <=> AMP + Diphosphate + L-Histidyl-tRNA(His) (R03655, EC 6.1.1.21). Catalysed by histidyl-tRNA synthetase: CFN77_12800.
  L-Isoleucine => L-Isoleucyl-tRNA(Ile). ATP + L-Isoleucine + tRNA(Ile) <=> AMP + Diphosphate + L-Isoleucyl-tRNA(Ile) (R03656, EC 6.1.1.5). Catalysed by isoleucyl-tRNA synthetase: CFN77_07890.
  L-Leucine => L-Leucyl-tRNA. ATP + L-Leucine + tRNA(Leu) <=> AMP + Diphosphate + L-Leucyl-tRNA (R03657, EC 6.1.1.4). Catalysed by leucyl-tRNA synthetase: CFN77_14330.
  L-Lysine => L-Lysyl-tRNA. ATP + L-Lysine + tRNA(Lys) <=> AMP + Diphosphate + L-Lysyl-tRNA (R03658, EC 6.1.1.6). Catalysed by lysyl-tRNA synthetase, class II: lysS (CFN77_00495).
  L-Methionine => L-Methionyl-tRNA. ATP + L-Methionine + tRNA(Met) <=> AMP + Diphosphate + L-Methionyl-tRNA (R03659, EC 6.1.1.10). Catalysed by methionyl-tRNA synthetase: metG (CFN77_00265).
  L-Methionyl-tRNA + 10-Formyltetrahydrofolate <=> Tetrahydrofolate + N-Formylmethionyl-tRNA (R03940, EC 2.1.2.9). Catalysed by methionyl-tRNA formyltransferase: CFN77_08045.
  L-Phenylalanine => L-Phenylalanyl-tRNA(Phe). ATP + L-Phenylalanine + tRNA(Phe) <=> AMP + Diphosphate + L-Phenylalanyl-tRNA(Phe) (R03660, EC 6.1.1.20). Catalysed by phenylalanyl-tRNA synthetase alpha chain: CFN77_13580; phenylalanyl-tRNA synthetase beta chain: CFN77_13575.
  L-Proline => L-Prolyl-tRNA(Pro). ATP + L-Proline + tRNA(Pro) <=> AMP + Diphosphate + L-Prolyl-tRNA(Pro) (R03661, EC 6.1.1.15). Catalysed by prolyl-tRNA synthetase: CFN77_08465.
  L-Serine => L-Seryl-tRNA(Ser). ATP + L-Serine + tRNA(Ser) <=> AMP + Diphosphate + L-Seryl-tRNA(Ser) (R03662, EC 6.1.1.11). Catalysed by seryl-tRNA synthetase: CFN77_00095.
  L-Threonine => L-Threonyl-tRNA(Thr). ATP + L-Threonine + tRNA(Thr) <=> AMP + Diphosphate + L-Threonyl-tRNA(Thr) (R03663, EC 6.1.1.3). Catalysed by threonyl-tRNA synthetase: thrS (CFN77_13660).
  L-Tryptophan => L-Tryptophanyl-tRNA(Trp). ATP + L-Tryptophan + tRNA(Trp) <=> AMP + Diphosphate + L-Tryptophanyl-tRNA(Trp) (R03664, EC 6.1.1.2). Catalysed by tryptophanyl-tRNA synthetase: trpS (CFN77_05680).
  L-Valine => L-Valyl-tRNA(Val). ATP + L-Valine + tRNA(Val) <=> AMP + Diphosphate + L-Valyl-tRNA(Val) (R03665, EC 6.1.1.9). Catalysed by valyl-tRNA synthetase: CFN77_13055.
  L-Aspartate => L-Aspartyl-tRNA(Asp). tRNA(Asp) + L-Aspartate + ATP <=> L-Aspartyl-tRNA(Asp) + Diphosphate + AMP (R05577, EC 6.1.1.12). Catalysed by aspartyl-tRNA synthetase: aspS (CFN77_12795).
  L-Glutamate => L-Glutamyl-tRNA(Glu). tRNA(Glu) + L-Glutamate + ATP <=> L-Glutamyl-tRNA(Glu) + Diphosphate + AMP (R05578, EC 6.1.1.24). Catalysed by nondiscriminating glutamyl-tRNA synthetase: CFN77_00620.
  L-Serine => L-Seryl-tRNA(Sec). ATP + L-Serine + tRNA(Sec) <=> AMP + Diphosphate + L-Seryl-tRNA(Sec) (R08218, EC 6.1.1.11). Catalysed by seryl-tRNA synthetase: CFN77_00095.

## Other genes on the map
  CFN77_00050: tRNA-Ala [K14218]
  CFN77_00175: tRNA-Ala [K14218]
  CFN77_00555: tRNA-Ala [K14218]
  CFN77_14685: tRNA-Ala [K14218]
  CFN77_14805: tRNA-Ala [K14218]
  CFN77_00545: tRNA-Arg [K14219]
  CFN77_02970: tRNA-Arg [K14219]
  CFN77_13390: tRNA-Arg [K14219]
  CFN77_14695: tRNA-Arg [K14219]
  CFN77_16560: tRNA-Arg [K14219]
  CFN77_01005: tRNA-Asn [K14220]
  CFN77_02690: tRNA-Asn [K14220]
  CFN77_04345: tRNA-Asn [K14220]
  CFN77_14635: tRNA-Asn [K14220]
  CFN77_03000: tRNA-Asp [K14221]
  CFN77_04370: tRNA-Asp [K14221]
  CFN77_14660: tRNA-Asp [K14221]
  CFN77_19460: tRNA-Asp [K14221]
  CFN77_04410: tRNA-Cys [K14222]
  CFN77_01075: tRNA-Gln [K14223]
  CFN77_02705: tRNA-Gln [K14223]
  CFN77_04400: tRNA-Gln [K14223]
  CFN77_11800: tRNA-Gln [K14223]
  CFN77_00400: tRNA-Glu [K14224]
  CFN77_01055: tRNA-Glu [K14224]
  CFN77_02700: tRNA-Glu [K14224]
  CFN77_04355: tRNA-Glu [K14224]
  CFN77_14625: tRNA-Glu [K14224]
  CFN77_19465: tRNA-Glu [K14224]
  CFN77_00535: tRNA-Gly [K14225]
  CFN77_02975: tRNA-Gly [K14225]
  CFN77_04405: tRNA-Gly [K14225]
  CFN77_04550: tRNA-Gly [K14225]
  CFN77_14645: tRNA-Gly [K14225]
  CFN77_14705: tRNA-Gly [K14225]
  CFN77_04395: tRNA-His [K14226]
  CFN77_14650: tRNA-His [K14226]
  CFN77_00045: tRNA-Ile [K14227]
  CFN77_00170: tRNA-Ile [K14227]
  CFN77_14640: tRNA-Ile [K14227]
  CFN77_00530: tRNA-Leu [K14228]
  CFN77_00540: tRNA-Leu [K14228]
  CFN77_02715: tRNA-Leu [K14228]
  CFN77_02720: tRNA-Leu [K14228]
  CFN77_04415: tRNA-Leu [K14228]
  CFN77_04420: tRNA-Leu [K14228]
  CFN77_14700: tRNA-Leu [K14228]
  CFN77_14710: tRNA-Leu [K14228]
  CFN77_00525: tRNA-Lys [K14229]
  CFN77_02710: tRNA-Lys [K14229]
  CFN77_14715: tRNA-Lys [K14229]
  CFN77_19470: tRNA-Lys [K14229]
  CFN77_00395: tRNA-Met [K14230]
  CFN77_02995: tRNA-Met [K14230]
  CFN77_04365: tRNA-Met [K14230]
  CFN77_14665: tRNA-Met [K14230]
  CFN77_14675: tRNA-Met [K14230]
  CFN77_14680: tRNA-Met [K14230]
  CFN77_04375: tRNA-Phe [K14231]
  CFN77_14655: tRNA-Phe [K14231]
  CFN77_19455: tRNA-Phe [K14231]
  CFN77_00550: tRNA-Pro [K14232]
  CFN77_14690: tRNA-Pro [K14232]
  CFN77_00105: tRNA-Ser [K14233]
  CFN77_02695: tRNA-Ser [K14233]
  CFN77_04350: tRNA-Ser [K14233]
  CFN77_14630: tRNA-Ser [K14233]
  CFN77_14670: tRNA-Ser [K14233]
  CFN77_00520: tRNA-Thr [K14234]
  CFN77_01010: tRNA-Thr [K14234]
  CFN77_01065: tRNA-Thr [K14234]
  CFN77_04380: tRNA-Thr [K14234]
  CFN77_14720: tRNA-Thr [K14234]
  CFN77_04390: tRNA-Trp [K14235]
  CFN77_01070: tRNA-Tyr [K14236]
  CFN77_04385: tRNA-Tyr [K14236]
  CFN77_00515: tRNA-Val [K14237]
  CFN77_01060: tRNA-Val [K14237]
  CFN77_04360: tRNA-Val [K14237]
  CFN77_05935: tRNA-Val [K14237]
  CFN77_14725: tRNA-Val [K14237]
